S-adenosylmethioninamine biosynthesis in Neptunomonas antarctica

Class: Amine and polyamine biosynthesis. Proteins placed by automatic annotation (unreviewed entries).

Sub-pathway: S-adenosylmethioninamine from S-adenosyl-L-methionine
Step 1 of 1: adenosylmethionine decarboxylase (EC 4.1.1.50). Genes: speD (SAMN05421760_105185, A0A1N7M5M3)
  S-adenosyl-L-methionine + H(+) = S-adenosyl 3-(methylsulfanyl)propylamine + CO2 [RHEA:15981]
